Unc119b
Organism: Mus musculus (translated from human by orthology)
Evidence: text mining, prediction, high-throughput screens or automatic expansion of pathway diagrams; not curated as such by hand
Identifier: Q8C4B4
Protein name: Protein unc-119 homolog B

Text-mined or predicted regulation:
Transcription factors without a cited paper, each regulates transcription of Unc119b: Ctcf, E2f1, Prdm14 [PAZAR, DoRothEA confidence D]; Egr1 [HOCOMOCO, PAZAR, DoRothEA confidence C]